One subsystem of Gut microbiome atlas model msp_0885, a genome-scale metabolic model of unclassified Roseburia (metagenomic species pangenome msp_0885): 10 reactions.
The model file names no subsystems; reactions are grouped by the subsystem or pathway that their identifiers have in BiGG, VMH, KEGG or MetaCyc, so a group may be only a fragment of its pathway.

reaction | equation | compartment | EC | gene rule | PMID
GTP 7,8-8,9-dihydrolase (pyrophosphate-forming) | 3 H2O + GTP -> PPi + Formate + H+ + 2,5-Diamino-6-(5'-phosphoribosylamino)-4-pyrimidineone | cytosol | 3.5.4.25 | - | -
2,5-Diamino-6-hydroxy-4-(5-phosphoribosylamino)-pyrimidine | H2O + H+ + 2,5-Diamino-6-(5'-phosphoribosylamino)-4-pyrimidineone -> NH3 + 5-Amino-6--5-phosphoribosylaminouracil | cytosol | 3.5.4.26 | - | -
5-amino-6-(5-phosphoribitylamino)uracil:NADP+ 1'-oxidoreductase | NADPH + H+ + 5-Amino-6--5-phosphoribosylaminouracil -> NADP + 5-Amino-6--5-phosphoribitylaminouracil | cytosol | 1.1.1.193 | - | -
pyrimidine phosphatase | H2O + 5-Amino-6--5-phosphoribitylaminouracil -> Phosphate + H+ + 4--1-D-Ribitylamino-5-aminouracil | cytosol | 3.1.3.- | - | -
6,7-Dimethyl-8-(1-D-ribityl)lumazine:6,7-dimethyl-8-(1-D-ribityl) | 4--1-D-Ribitylamino-5-aminouracil + 3-4-dihydroxy-2-butanone4-phosphate <-> 2 H2O + Phosphate + H+ + 6-7-Dimethyl-8--1-D-ribityllumazine | cytosol | 2.5.1.9 | - | -
6,7-Dimethyl-8-(1-D-ribityl)lumazine:6,7-dimethyl-8-(1-D-ribityl) | 2 6-7-Dimethyl-8--1-D-ribityllumazine -> Riboflavin + 4--1-D-Ribitylamino-5-aminouracil | cytosol | 2.5.1.9 | - | -
ATP:riboflavin 5'-phosphotransferase | ATP + Riboflavin -> ADP + FMN | cytosol | 2.7.1.26 | - | -
ATP:FMN adenylyltransferase | ATP + FMN -> PPi + FAD | cytosol | 2.7.7.2 | - | -
Hydroquinone:oxygen oxidoreductase | O2 + 2 Quinol -> 2 H2O + 2 Chinone | cytosol | 1.14.18.1 | - | -
3,4-Dihydroxy-2-butanone 4-phosphate synthase | D-Ribulose5-phosphate -> Formate + H+ + 3-4-dihydroxy-2-butanone4-phosphate | cytosol | 4.1.99.12 | - | -

Subsystem: Riboflavin metabolism